Reactions with no subsystem in unclassified Lachnospiraceae (metagenomic species pangenome msp_1428) (part 2 of 2)
Subsystem of Gut microbiome atlas model msp_1428, a genome-scale metabolic model of unclassified Lachnospiraceae (metagenomic species pangenome msp_1428). It holds 276 reactions.

reaction | equation | compartment | EC | gene rule | PMID
Aminoacyl-tRNA aminoacylhydrolase | H2O + N-Substituted aminoacyl-tRNA → H+ + tRNA + N-Substituted amino acid | cytosol | 3.1.1.29 | - | -
2'-Deoxyribonucleoside triphosphate:oxydized-thioredoxin | Ribonucleoside triphosphate + trdrd → H2O + 2'-Deoxyribonucleoside triphosphate + trdox | cytosol | 1.17.4.2 | - | -
Biotin:apo-[acetyl-CoA:carbondioxide ligase (ADP-forming)] ligase | ATP + H+ + BIOT + Apo-[acetyl-CoA carboxylase] → PPi + AMP + Holo-[acetyl-CoA carboxylase] | cytosol | 6.3.4.15 | - | -
D-Galactosyl-N-acetyl-D-galactosaminyl-(N-acetylneuraminyl)-D- | H2O + GM1 → Galactose + GM2 | cytosol | 3.2.1.23 | - | -
rxn06889 | cis-3-Chloro-2-propene-1-ol → 2 H+ + cis-3-Chloroallyl aldehyde | cytosol | 1.1.1.1 | - | -
Formyl-L-methionyl peptide amidohydrolase | H2O + Formyl-L-methionyl peptide ⇌ Formate + H+ + Methionyl peptide | cytosol | 3.5.1.88 | - | -
rubredoxin:superoxide oxidoreductase | 2 H+ + O2- + Reduced rubredoxin ⇌ H2O2 + Oxidized rubredoxin | cytosol | 1.15.1.2 | - | -
3-oxoacyl-[acyl-carrier-protein] reductase (n-C12:1) | NADPH + H+ + 3-oxo-cis-dodec-5-enoyl-[acyl-carrier protein] → NADP + (R)-3-hydroxy-cis-dodec-5-enoyl-[acyl-carrier protein] | cytosol | 1.1.1.100 | - | -
3-oxoacyl-[acyl-carrier-protein] reductase (n-C14:1) | NADPH + H+ + 3-oxo-cis-myristol-7-eoyl-[acyl-carrier protein] → NADP + (R)-3-hydroxy-cis-myristol-7-eoyl-[acyl-carrier protein] | cytosol | 1.1.1.100 | - | -
3-oxoacyl-[acyl-carrier-protein] reductase (n-C16:1) | NADPH + H+ + 3-oxo-cis-palm-9-eoyl-[acyl-carrier protein] → NADP + (R)-3-hydroxy-cis-palm-9-eoyl-[acyl-carrier protein] | cytosol | 1.1.1.100 | - | -
3-oxoacyl-[acyl-carrier-protein] reductase (n-C18:0) | NADPH + H+ + 3-Oxooctadecanoyl-[acyl-carrier protein] → NADP + R-3-Hydroxyoctadecanoyl-acyl-carrierprotein- | cytosol | 1.1.1.100 | - | -
3-oxoacyl-[acyl-carrier-protein] reductase (n-C18:1) | NADPH + H+ + 3-oxo-cis-vacc-11-enoyl-[acyl-carrier protein] → NADP + (R)-3-hydroxy-cis-vacc-11-enoyl-[acyl-carrier protein] | cytosol | 1.1.1.100 | - | -
3-oxoacyl-[acyl-carrier-protein] reductase (n-C4:0) | NADPH + H+ + Acetoacetyl-ACP → NADP + (R)-3-Hydroxyacyl-[acyl-carrier protein] | cytosol | 1.1.1.100 | - | -
Arbutin 6-phosphate glucohydrolase | H2O + Arbutin-6P → D-glucose-6-phosphate + Quinol | cytosol | 3.2.1.86 | - | -
1-tetradecanoyl-sn-glycerol 3-phosphate O-acyltransferase (n-C12:0) | Dodecanoyl-ACP + 1-dodecanoyl-sn-glycerol 3-phosphate → ACP + 1,2-didodecanoyl-sn-glycerol 3-phosphate | cytosol | 2.3.1.51 | - | -
1-tetradec-7-enoyl-sn-glycerol 3-phosphate O-acyltransferase (n-C14:1) | Tetradecenoyl-ACP + 1-tetradec-7-enoyl-sn-glycerol 3-phosphate ⇌ ACP + 1,2-ditetradec-7-enoyl-sn-glycerol 3-phosphate | cytosol | 2.3.1.51 | - | -
1-octadec-7-enoyl-sn-glycerol 3-phosphate O-acyltransferase (n-C18:1) | Octadecenoyl-ACP + 1-octadec-11-enoyl-sn-glycerol 3-phosphate ⇌ ACP + 1,2-dioctadec-11-enoyl-sn-glycerol 3-phosphate | cytosol | 2.3.1.51 | - | -
Phosphatidate phosphatase (n-C18:1) | H2O + 1,2-dioctadec-11-enoyl-sn-glycerol 3-phosphate → Phosphate + H+ + 1,2-Diacyl-sn-glycerol dioctadec-11-enoyl | cytosol | 3.1.3.4 | - | -
Phosphatidate phosphatase (n-C14:1) | H2O + 1,2-ditetradec-7-enoyl-sn-glycerol 3-phosphate → Phosphate + H+ + 1,2-Diacyl-sn-glycerol ditetradec-7-enoyl | cytosol | 3.1.3.4 | - | -
Phosphatidate phosphatase (n-C12:0) | H2O + 1,2-didodecanoyl-sn-glycerol 3-phosphate → Phosphate + H+ + 1,2-Diacyl-sn-glycerol didodecanoyl | cytosol | 3.1.3.4 | - | -
1-tetradecanoyl-sn-glycerol 3-phosphate O-acyltransferase (n-C14:0) | Myristoyl-ACP + 1-tetradecanoyl-sn-glycerol 3-phosphate → ACP + 1,2-ditetradecanoyl-sn-glycerol 3-phosphate | cytosol | 2.3.1.51 | - | -
Phosphatidate phosphatase (n-C14:0) | H2O + 1,2-ditetradecanoyl-sn-glycerol 3-phosphate → Phosphate + H+ + 1,2-Diacyl-sn-glycerol ditetradecanoyl | cytosol | 3.1.3.4 | - | -
1-hexadecanoyl-sn-glycerol 3-phosphate O-acyltransferase (n-C16:0) | Palmitoyl-ACP + 1-hexadecanoyl-sn-glycerol 3-phosphate → ACP + 1,2-dihexadecanoyl-sn-glycerol 3-phosphate | cytosol | 2.3.1.51 | - | -
Phosphatidate phosphatase (n-C16:0) | H2O + 1,2-dihexadecanoyl-sn-glycerol 3-phosphate → Phosphate + H+ + 1,2-Diacyl-sn-glycerol dihexadecanoyl | cytosol | 3.1.3.4 | - | -
1-hexadec-7-enoyl-sn-glycerol 3-phosphate O-acyltransferase (n-C16:1) | Hexadecenoyl-ACP + 1-hexadec-9-enoyl-sn-glycerol 3-phosphate → ACP + 1,2-dihexadec-9-enoyl-sn-glycerol 3-phosphate | cytosol | 2.3.1.51 | - | -
Phosphatidate phosphatase (n-C16:1) | H2O + 1,2-dihexadec-9-enoyl-sn-glycerol 3-phosphate → Phosphate + H+ + 1,2-Diacyl-sn-glycerol dihexadec-9-enoyl | cytosol | 3.1.3.4 | - | -
1-octadecanoyl-sn-glycerol 3-phosphate O-acyltransferase (n-C18:0) | Octadecanoyl-ACP + 1-octadecanoyl-sn-glycerol 3-phosphate → ACP + 1,2-dioctadecanoyl-sn-glycerol 3-phosphate | cytosol | 2.3.1.51 | - | -
Phosphatidate phosphatase (n-C18:0) | H2O + 1,2-dioctadecanoyl-sn-glycerol 3-phosphate → Phosphate + H+ + 1,2-Diacyl-sn-glycerol dioctadecanoyl | cytosol | 3.1.3.4 | - | -
Glycerophosphodiester phosphodiesterase (Glycerophosphoserine) | H2O + Glycerophosphoserine → L-Serine + Glycerol-3-phosphate | cytosol | 3.1.4.46 | - | -
L-Lactate dehydrogenase (ubiquinone) | L-Lactate + Ubiquinone-8 → Pyruvate + Ubiquinol-8 | cytosol | 1.1.2.3 | - | -
L-Lactate dehydrogenase (menaquinone) | L-Lactate + Menaquinone 8 → Pyruvate + Menaquinol 8 | cytosol | 1.1.2.3 | - | -
Lysophospholipase L1 (2-acylglycerophosphotidate, n-C12:0) (periplasm) | H2O + 1-dodecanoyl-sn-glycerol 3-phosphate → H+ + Glycerol-3-phosphate + ddca | cytosol | 3.1.1.5 | - | -
Lysophospholipase L1 (2-acylglycerophosphotidate, n-C14:0) (periplasm) | H2O + 1-tetradecanoyl-sn-glycerol 3-phosphate → H+ + Glycerol-3-phosphate + Myristic acid | cytosol | 3.1.1.5 | - | -
Lysophospholipase L1 (2-acylglycerophosphotidate, n-C14:1) (periplasm) | H2O + 1-tetradec-7-enoyl-sn-glycerol 3-phosphate → H+ + Glycerol-3-phosphate + tetradecenoate | cytosol | 3.1.1.5 | - | -
Lysophospholipase L1 (2-acylglycerophosphotidate, n-C16:0) (periplasm) | H2O + 1-hexadecanoyl-sn-glycerol 3-phosphate → H+ + Glycerol-3-phosphate + Palmitate | cytosol | 3.1.1.5 | - | -
Lysophospholipase L1 (2-acylglycerophosphotidate, n-C16:1) (periplasm) | H2O + 1-hexadec-9-enoyl-sn-glycerol 3-phosphate → H+ + Glycerol-3-phosphate + hexadecenoate | cytosol | 3.1.1.5 | - | -
Lysophospholipase L1 (2-acylglycerophosphotidate, n-C18:0) (periplasm) | H2O + 1-octadecanoyl-sn-glycerol 3-phosphate → H+ + Glycerol-3-phosphate + ocdca | cytosol | 3.1.1.5 | - | -
Lysophospholipase L1 (2-acylglycerophosphotidate, n-C18:1) (periplasm) | H2O + 1-octadec-11-enoyl-sn-glycerol 3-phosphate → H+ + Glycerol-3-phosphate + octadecenoate | cytosol | 3.1.1.5 | - | -
Lysophospholipase L1 (2-acylglycerophosphoethanolamine, n-C12:0) (periplasm) | H2O + 1-Acyl-sn-glycero-3-phosphoethanolamine dodecanoyl → H+ + Glycerophosphoethanolamine + ddca | cytosol | 3.1.1.5 | - | -
Lysophospholipase L1 (2-acylglycerophosphoethanolamine, n-C14:0) (periplasm) | H2O + 1-Acyl-sn-glycero-3-phosphoethanolamine tetradecanoyl → H+ + Glycerophosphoethanolamine + Myristic acid | cytosol | 3.1.1.5 | - | -
Lysophospholipase L1 (2-acylglycerophosphoethanolamine, n-C14:1) (periplasm) | H2O + 1-Acyl-sn-glycero-3-phosphoethanolamine tetradec-7-enoyl → H+ + Glycerophosphoethanolamine + tetradecenoate | cytosol | 3.1.1.5 | - | -
Lysophospholipase L1 (2-acylglycerophosphoethanolamine, n-C16:0) (periplasm) | H2O + 1-Acyl-sn-glycero-3-phosphoethanolamine hexadecanoyl → H+ + Palmitate + Glycerophosphoethanolamine | cytosol | 3.1.1.5 | - | -
Lysophospholipase L1 (2-acylglycerophosphoethanolamine, n-C16:1) (periplasm) | H2O + 1-Acyl-sn-glycero-3-phosphoethanolamine hexadec-9-enoyl → H+ + Glycerophosphoethanolamine + hexadecenoate | cytosol | 3.1.1.5 | - | -
Lysophospholipase L1 (2-acylglycerophosphoethanolamine, n-C18:0) (periplasm) | H2O + H+ + L-2-Lysophosphatidylethanolamine → Glycerophosphoethanolamine + ocdca | cytosol | 3.1.1.5 | - | -
Lysophospholipase L1 (2-acylglycerophosphoethanolamine, n-C18:1) (periplasm) | H2O + L-2-Lysophosphatidylethanolamine → H+ + Glycerophosphoethanolamine + octadecenoate | cytosol | 3.1.1.5 | - | -
Lysophospholipase L1 (2-acylglycerophosphoglycerol, n-C12:0) (periplasm) | H2O + 1-Acyl-sn-glycero-3-phosphoglycerol dodecanoyl → H+ + ddca + Glycerophosphoglycerol | cytosol | 3.1.1.5 | - | -
Glycerophosphodiester phosphodiesterase (Glycerophosphoglycerol) | H2O + Glycerophosphoglycerol → Glycerol-3-phosphate + Glycerol | cytosol | 3.1.4.46 | - | -
Lysophospholipase L1 (2-acylglycerophosphoglycerol, n-C14:0) (periplasm) | H2O + 1-Acyl-sn-glycero-3-phosphoglycerol tetradecanoyl → H+ + Glycerophosphoglycerol + Myristic acid | cytosol | 3.1.1.5 | - | -
Lysophospholipase L1 (2-acylglycerophosphoglycerol, n-C14:1) (periplasm) | H2O + 1-Acyl-sn-glycero-3-phosphoglycerol tetradec-7-enoyl → H+ + Glycerophosphoglycerol + tetradecenoate | cytosol | 3.1.1.5 | - | -
Lysophospholipase L1 (2-acylglycerophosphoglycerol, n-C16:0) (periplasm) | H2O + 1-Acyl-sn-glycero-3-phosphoglycerol hexadecanoyl → H+ + Palmitate + Glycerophosphoglycerol | cytosol | 3.1.1.5 | - | -
Lysophospholipase L1 (2-acylglycerophosphoglycerol, n-C16:1) (periplasm) | H2O + 1-Acyl-sn-glycero-3-phosphoglycerol hexadec-9-enoyl → H+ + Glycerophosphoglycerol + hexadecenoate | cytosol | 3.1.1.5 | - | -
Lysophospholipase L1 (2-acylglycerophosphoglycerol, n-C18:0) (periplasm) | H2O + 1-Acyl-sn-glycero-3-phosphoglycerol octadecanoyl → H+ + ocdca + Glycerophosphoglycerol | cytosol | 3.1.1.5 | - | -
Lysophospholipase L1 (2-acylglycerophosphoglycerol, n-C18:1) (periplasm) | H2O + 1-Acyl-sn-glycero-3-phosphoglycerol octadec-11-enoyl → H+ + Glycerophosphoglycerol + octadecenoate | cytosol | 3.1.1.5 | - | -
Lysophospholipase L2 (2-acylglycerophosphotidate, n-C12:0) | H2O + 2-dodecanoyl-sn-glycerol 3-phosphate → H+ + Glycerol-3-phosphate + ddca | cytosol | 3.1.1.5 | - | -
Lysophospholipase L2 (2-acylglycerophosphotidate, n-C14:0) | H2O + 2-tetradecanoyl-sn-glycerol 3-phosphate → H+ + Glycerol-3-phosphate + Myristic acid | cytosol | 3.1.1.5 | - | -
Lysophospholipase L2 (2-acylglycerophosphotidate, n-C14:1) | H2O + 2-tetradec-7-enoyl-sn-glycerol 3-phosphate → H+ + Glycerol-3-phosphate + tetradecenoate | cytosol | 3.1.1.5 | - | -
Lysophospholipase L2 (2-acylglycerophosphotidate, n-C16:0) | H2O + 2-hexadecanoyl-sn-glycerol 3-phosphate → H+ + Glycerol-3-phosphate + Palmitate | cytosol | 3.1.1.5 | - | -
Lysophospholipase L2 (2-acylglycerophosphotidate, n-C16:1) | H2O + 2-hexadec-9-enoyl-sn-glycerol 3-phosphate → H+ + Glycerol-3-phosphate + hexadecenoate | cytosol | 3.1.1.5 | - | -
Lysophospholipase L2 (2-acylglycerophosphotidate, n-C18:0) | H2O + 2-octadecanoyl-sn-glycerol 3-phosphate → H+ + Glycerol-3-phosphate + ocdca | cytosol | 3.1.1.5 | - | -
Lysophospholipase L2 (2-acylglycerophosphotidate, n-C18:1) | H2O + 2-octadec-11-enoyl-sn-glycerol 3-phosphate → H+ + Glycerol-3-phosphate + octadecenoate | cytosol | 3.1.1.5 | - | -
Lysophospholipase L2 (2-acylglycerophosphoethanolamine, n-C12:0) | H2O + 2-Acyl-sn-glycero-3-phosphoethanolamine dodecanoyl → H+ + Glycerophosphoethanolamine + ddca | cytosol | 3.1.1.5 | - | -
Lysophospholipase L2 (2-acylglycerophosphoethanolamine, n-C14:0) | H2O + 2-Acyl-sn-glycero-3-phosphoethanolamine tetradecanoyl → H+ + Glycerophosphoethanolamine + Myristic acid | cytosol | 3.1.1.5 | - | -
Lysophospholipase L2 (2-acylglycerophosphoethanolamine, n-C14:1) | H2O + 2-Acyl-sn-glycero-3-phosphoethanolamine tetradec-7-enoyl → H+ + Glycerophosphoethanolamine + tetradecenoate | cytosol | 3.1.1.5 | - | -
Lysophospholipase L2 (2-acylglycerophosphoethanolamine, n-C16:0) | H2O + 2-Acyl-sn-glycero-3-phosphoethanolamine (n-C16:0) → H+ + Palmitate + Glycerophosphoethanolamine | cytosol | 3.1.1.5 | - | -
Lysophospholipase L2 (2-acylglycerophosphoethanolamine, n-C16:1) | H2O + 2-Acyl-sn-glycero-3-phosphoethanolamine hexadec-9-enoyl → H+ + Glycerophosphoethanolamine + hexadecenoate | cytosol | 3.1.1.5 | - | -
Lysophospholipase L2 (2-acylglycerophosphoethanolamine, n-C18:0) | H2O + 2-Acyl-sn-glycero-3-phosphoethanolamine (n-C18:0) → H+ + Glycerophosphoethanolamine + ocdca | cytosol | 3.1.1.5 | - | -
Lysophospholipase L2 (2-acylglycerophosphoethanolamine, n-C18:1) | H2O + 2-Acyl-sn-glycero-3-phosphoethanolamine octadec-11-enoyl → H+ + Glycerophosphoethanolamine + octadecenoate | cytosol | 3.1.1.5 | - | -
Lysophospholipase L2 (2-acylglycerophosphoglycerol, n-C12:0) | H2O + 2-Acyl-sn-glycero-3-phosphoglycerol dodecanoyl → H+ + ddca + Glycerophosphoglycerol | cytosol | 3.1.1.5 | - | -
Lysophospholipase L2 (2-acylglycerophosphoglycerol, n-C14:0) | H2O + 2-Acyl-sn-glycero-3-phosphoglycerol tetradecanoyl → H+ + Glycerophosphoglycerol + Myristic acid | cytosol | 3.1.1.5 | - | -
Lysophospholipase L2 (2-acylglycerophosphoglycerol, n-C14:1) | H2O + 2-Acyl-sn-glycero-3-phosphoglycerol tetradec-7-enoyl → H+ + Glycerophosphoglycerol + tetradecenoate | cytosol | 3.1.1.5 | - | -
Lysophospholipase L2 (2-acylglycerophosphoglycerol, n-C16:0) | H2O + 2-Acyl-sn-glycero-3-phosphoglycerol hexadecanoyl → H+ + Palmitate + Glycerophosphoglycerol | cytosol | 3.1.1.5 | - | -
Lysophospholipase L2 (2-acylglycerophosphoglycerol, n-C16:1) | H2O + 2-Acyl-sn-glycero-3-phosphoglycerol hexadec-9-enoyl → H+ + Glycerophosphoglycerol + hexadecenoate | cytosol | 3.1.1.5 | - | -
Lysophospholipase L2 (2-acylglycerophosphoglycerol, n-C18:0) | H2O + 2-Acyl-sn-glycero-3-phosphoglycerol octadecanoyl → H+ + ocdca + Glycerophosphoglycerol | cytosol | 3.1.1.5 | - | -
Lysophospholipase L2 (2-acylglycerophosphoglycerol, n-C18:1) | H2O + 2-Acyl-sn-glycero-3-phosphoglycerol octadec-11-enoyl → H+ + Glycerophosphoglycerol + octadecenoate | cytosol | 3.1.1.5 | - | -
Lysyl-tRNA synthetase | ATP + L-Lysine + H+ + tRNA(Lys) → PPi + AMP + L-Lysine-tRNA (Lys) | cytosol | 6.1.1.6 | - | -
murein L,D-carboxypeptidase (murein5px4p) (periplasm) | H2O + two disacharide linked murein units, pentapeptide crosslinked tetrapeptide (A2pm->D-ala) (middle of chain) ⇌ Ala-Ala + two disacharide linked murein units, tripeptide crosslinked tetrapeptide (A2pm->D-ala) (middle of chain) | cytosol | 3.4.17.13 | - | -
murein L,D-carboxypeptidase (murein5p5p) (periplasm) | H2O + two linked disacharide pentapeptide murein units (uncrosslinked, middle of chain) ⇌ Ala-Ala + two linked disacharide pentapeptide and tripeptide murein units (uncrosslinked, middle of chain) | cytosol | 3.4.17.13 | - | -
murein L,D-carboxypeptidase (murein5px3p) (periplasm) | H2O + two disacharide linked murein units, pentapeptide corsslinked tripeptide (A2pm->A2pm) (middle of chain) ⇌ Ala-Ala + two disacharide linked murein units, tripeptide crosslinked tripeptide (A2pm->A2pm) (middle of chain) | cytosol | 3.4.17.13 | - | -
Nucleoside triphosphate tripolyhydrolase | H2O + GTP → H+ + Guanosine + Triphosphate | cytosol | 3.1.5.1 | - | -
polyphosphate kinase | ATP + Phosphate + H+ ⇌ ADP + PPi | cytosol | 2.7.4.1 | - | -
L-sorbitol dehydrogenase (L-sorbose-producing) | NADH + H+ + L-Sorbose → NAD + D-Gulitol | cytosol | 1.1.1.14 | - | -
1,4-alpha-glucan branching enzyme | Amylose ⇌ Glycogen | cytosol | 2.4.1.18 | - | -
cpd00155 phosphorylase | Phosphate + H+ + Glycogen ⇌ Glucose-1-phosphate + glycogen(n-1) | cytosol | 2.4.1.1 | - | -
glycogen phosphorylase | Phosphate + H+ + branching glycogen ⇌ Glucose-1-phosphate + glycogen(n-1)branch | cytosol | 2.4.1.1 | - | -
glycogen synthase (ADPGlc) | ADPglucose + glycogen(n-1) ⇌ ADP + Glycogen | cytosol | 2.4.1.21 | - | -
1,4-alpha-glucan branching enzyme (glycogen -> bglycogen) | Glycogen ⇌ branching glycogen | cytosol | 2.4.1.18 | - | -
4-amino-5-hydroxymethyl-2-methylpyrimidine synthetase | AIR → Phosphate + Glycolaldehyde + Toxopyrimidine | cytosol | - | - | -
alpha-amylase | Starch ⇌ Dextrin | cytosol | 3.2.1.1 | - | -
Salicin 6-phosphate glucohydrolase | H2O + Salicin-6P → D-glucose-6-phosphate + Saligenin | cytosol | 3.2.1.86 | - | -
NAD kinase (GTP) | NAD + GTP → NADP + GDP | cytosol | 2.7.1.23 | - | -
NAD kinase (dGTP) | NAD + dGTP → NADP + dGDP | cytosol | 2.7.1.23 | - | -
NAD kinase (dTTP) | NAD + TTP → NADP + dTDP | cytosol | 2.7.1.23 | - | -
Phosphatidylglycerol phosphate phosphatase (Ecoli) | H2O + Phosphatidylglycerophosphate → Phosphate + H+ + Phospatidylglycerol (Ecoli) | cytosol | 3.1.3.27 | - | -
CDP-glycerol:poly(glycerophosphate) glycerophosphotransferase | 45 CDPglycerol + N-Acetyl-beta-D-mannosaminyl-1,4-N-acetyl-D- glucosaminyldiphosphoundecaprenol → 45 CMP + Prenol-45n teichoic acid | cytosol | 2.7.8.12 | - | -
palmitoyl-1-acylglycerol-3-phosphate O-acyltransferase | Palmitoyl-CoA + 1-hexadecanoyl-sn-glycerol 3-phosphate → CoA + 1,2-dihexadecanoyl-sn-glycerol 3-phosphate | cytosol | 2.3.1.51 | - | -
myristoyl-1-acylglycerol-3-phosphate O-acyltransferase | Myristoyl-CoA + 1-tetradecanoyl-sn-glycerol 3-phosphate → CoA + 1,2-ditetradecanoyl-sn-glycerol 3-phosphate | cytosol | 2.3.1.51 | - | -
stearoyl-1-acylglycerol-3-phosphate O-acyltransferase | strcoa + 1-octadecanoyl-sn-glycerol 3-phosphate → CoA + 1,2-dioctadecanoyl-sn-glycerol 3-phosphate | cytosol | 2.3.1.51 | - | -
isoheptadecanoyl-1-acylglycerol-3-phosphate O-acyltransferase | fa11coa + 1-isoheptadecanoyl-sn-glycerol 3-phosphate → CoA + 1,2-diisoheptadecanoyl-sn-glycerol 3-phosphate | cytosol | 2.3.1.51 | - | -
isoheptadecanoyl-phosphatidic acid phosphatase | H2O + 1,2-diisoheptadecanoyl-sn-glycerol 3-phosphate → Phosphate + H+ + 1,2-Diisoheptadecanoyl-sn-glycerol | cytosol | 3.1.3.4 | - | -
anteisoheptadecanoyl-1-acylglycerol-3-phosphate O-acyltransferase | fa12coa + 1-anteisoheptadecanoyl-sn-glycerol 3-phosphate → CoA + 1,2-dianteisoheptadecanoyl-sn-glycerol 3-phosphate | cytosol | 2.3.1.51 | - | -
anteisoheptadecanoyl-phosphatidic acid phosphatase | H2O + 1,2-dianteisoheptadecanoyl-sn-glycerol 3-phosphate → Phosphate + H+ + 1,2-Dianteisoheptadecanoyl-sn-glycerol | cytosol | 3.1.3.4 | - | -
isotetradecanoyl-1-acylglycerol-3-phosphate O-acyltransferase | fa1coa + 1-isotetradecanoyl-sn-glycerol 3-phosphate → CoA + 1,2-diisotetradecanoyl-sn-glycerol 3-phosphate | cytosol | 2.3.1.51 | - | -
isotetradecanoyl-phosphatidic acid phosphatase | H2O + 1,2-diisotetradecanoyl-sn-glycerol 3-phosphate → Phosphate + H+ + 1,2-Diisotetradecanoyl-sn-glycerol | cytosol | 3.1.3.4 | - | -
isopentadecanoyl-1-acylglycerol-3-phosphate O-acyltransferase | fa3coa + 1-isopentadecanoyl-sn-glycerol 3-phosphate → CoA + 1,2-diisopentadecanoyl-sn-glycerol 3-phosphate | cytosol | 2.3.1.51 | - | -
isopentadecanoyl-phosphatidic acid phosphatase | H2O + 1,2-diisopentadecanoyl-sn-glycerol 3-phosphate → Phosphate + H+ + 1,2-Diisopentadecanoyl-sn-glycerol | cytosol | 3.1.3.4 | - | -
anteisopentadecanoyl-1-acylglycerol-3-phosphate O-acyltransferase | fa4coa + 1-anteisopentadecanoyl-sn-glycerol 3-phosphate → CoA + 1,2-dianteisopentadecanoyl-sn-glycerol 3-phosphate | cytosol | 2.3.1.51 | - | -
anteisopentadecanoyl-phosphatidic acid phosphatase | H2O + 1,2-dianteisopentadecanoyl-sn-glycerol 3-phosphate → Phosphate + H+ + 1,2-Dianteisopentadecanoyl-sn-glycerol | cytosol | 3.1.3.4 | - | -
isohexadecanoyl-1-acylglycerol-3-phosphate O-acyltransferase | fa6coa + 1-isohexadecanoyl-sn-glycerol 3-phosphate → CoA + 1,2-diisohexadecanoyl-sn-glycerol 3-phosphate | cytosol | 2.3.1.51 | - | -
isohexadecanoyl-phosphatidic acid phosphatase | H2O + 1,2-diisohexadecanoyl-sn-glycerol 3-phosphate → Phosphate + H+ + 1,2-Diisohexadecanoyl-sn-glycerol | cytosol | 3.1.3.4 | - | -
palmitoyl-lipoteichoic acid synthesis (n=24), linked, unsubstituted | 24 CDPglycerol + Diglucosyl-1,2 dipalmitoylglycerol → 24 CMP + Palmitoyllipoteichoic acid (n=24), linked, unsubstituted | cytosol | 2.7.8.12 | - | -
myristoyl-lipoteichoic acid synthesis (n=24), linked, unsubstituted | 24 CDPglycerol + Diglucosyl-1,2 dimyristoylglycerol → 24 CMP + Myristoyllipoteichoic acid (n=24), linked, unsubstituted | cytosol | 2.7.8.12 | - | -
stearoyl-lipoteichoic acid synthesis (n=24), linked, unsubstituted | 24 CDPglycerol + Diglucosyl-1,2 distearoylglycerol → 24 CMP + Stearoyllipoteichoic acid (n=24), linked, unsubstituted | cytosol | 2.7.8.12 | - | -
isoheptadecanoyl-lipoteichoic acid synthesis (n=24), linked, unsubstituted | 24 CDPglycerol + Diglucosyl-1,2 diisoheptadecanoylglycerol → 24 CMP + Isoheptadecanoyllipoteichoic acid (n=24), linked, unsubstituted | cytosol | 2.7.8.12 | - | -
anteisoheptadecanoyl-lipoteichoic acid synthesis (n=24), linked, unsubstituted | 24 CDPglycerol + Diglucosyl-1,2 dianteisoheptadecanoylglycerol → 24 CMP + Anteisoheptadecanoyllipoteichoic acid (n=24), linked, unsubstituted | cytosol | 2.7.8.12 | - | -
isotetradecanoyl-lipoteichoic acid synthesis (n=24), linked, unsubstituted | 24 CDPglycerol + Diglucosyl-1,2 diisotetradecanoylglycerol → 24 CMP + Isotetradecanoyllipoteichoic acid (n=24), linked, unsubstituted | cytosol | 2.7.8.12 | - | -
isopentadecanoyl-lipoteichoic acid synthesis (n=24), linked, unsubstituted | 24 CDPglycerol + Diglucosyl-1,2 diisopentadecanoylglycerol → 24 CMP + Isopentadecanoyllipoteichoic acid (n=24), linked, unsubstituted | cytosol | 2.7.8.12 | - | -
anteisopentadecanoyl-lipoteichoic acid synthesis (n=24), linked, unsubstituted | 24 CDPglycerol + Diglucosyl-1,2 dianteisopentadecanoylglycerol → 24 CMP + Anteisopentadecanoyllipoteichoic acid (n=24), linked, unsubstituted | cytosol | 2.7.8.12 | - | -
isohexadecanoyl-lipoteichoic acid synthesis (n=24), linked, unsubstituted | 24 CDPglycerol + Diglucosyl-1,2 diisohexadecanoylglycerol → 24 CMP + Isohexadecanoyllipoteichoic acid (n=24), linked, unsubstituted | cytosol | 2.7.8.12 | - | -
TMDSf | 5-10-Methylenetetrahydrofolate + dUMP + FMNH2 ⇌ FMN + Tetrahydrofolate + dTMP | cytosol | 2.1.1.45 | - | -
S-Adenosyl-L-methionine:tRNA (guanine-N7-)-methyltransferase | S-Adenosyl-L-methionine + tRNA guanine → S-Adenosyl-homocysteine + tRNA containing N7-methylguanine | cytosol | 2.1.1.33 | - | -
ferrochelatase | Fe2+ + Protoporphyrin ⇌ Heme + 2 H+ | cytosol | - | - | -
(3R)-3-Hydroxyacyl-CoA:NADP+ oxidoreductase | NADPH + H+ + 3-Oxodecanoyl-CoA ⇌ NADP + (R)-Hydroxydecanoyl-CoA | cytosol | 1.1.1.36 | - | -
(R)-Hydroxyacyl-CoA:NADP oxidoreductase | NADPH + H+ + 3-Oxododecanoyl-CoA ⇌ NADP + (R)-3-Hydroxydodecanoyl-CoA | cytosol | 1.1.1.36 | - | -
(3R)-3-Hydroxyacyl-CoA:NADP+ oxidoreductase | NADPH + H+ + 3-Oxotetradecanoyl-CoA ⇌ NADP + (R)-3-hydroxytetradecanoyl-coa | cytosol | 1.1.1.36 | - | -
(3R)-3-Hydroxyacyl-CoA:NADP+ oxidoreductase | NADPH + H+ + 3-Oxohexanoyl-CoA ⇌ NADP + (R)-Hydroxyhexanoyl-CoA | cytosol | 1.1.1.36 | - | -
(3R)-3-Hydroxyacyl-CoA:NADP+ oxidoreductase | NADPH + H+ + 3-Oxooctanoyl-CoA ⇌ NADP + (R)-Hydroxyoctanoyl-CoA | cytosol | 1.1.1.36 | - | -
3-Hydroxybutyryl-CoA-hydratase | H2O + Crotonyl-CoA ⇌ 3-Hydroxybutyryl-CoA | cytosol | - | - | -
3-Hydroxybutyryl-CoA-reductase | NAD + 3-Hydroxybutyryl-CoA ⇌ NADH + H+ + Acetoacetyl-CoA | cytosol | - | - | -
L-Lactate dehydrogenase (menaquinone-7) | L-Lactate + Menaquinone 7 → Pyruvate + mql7 | cytosol | 1.1.2.3 | - | -
L-Lactate dehydrogenase (methylmenaquinone-7) | L-Lactate + methylmenaquinone 7 → Pyruvate + methymenaquinol 7 | cytosol | 1.1.2.3 | - | -
Peptidoglycan subunit synthesis | 2 Undecaprenyl-diphospho-N-acetylmuramoyl--N-acetylglucosamine-L-ala-D-glu-meso-2-6-diaminopimeloyl-D-ala-D-ala → 2 H+ + 2 Bactoprenyl diphosphate + two linked disacharide pentapeptide murein units (uncrosslinked, middle of chain) | cytosol | - | - | -
[enzyme]-S-sulfanylcysteine:tRNA-uridine sulfurtransferase(ATP-hydrolysing) | ATP + tRNA uridine + C15812 ⇌ PPi + AMP + C15811 + tRNA containing s2U | cytosol | 2.8.1.4 | - | -
acetyl-CoA:phosphinothricin N-acetyltransferase | Acetyl-CoA + Phosphinothricin ⇌ CoA + N-Acetylphinothricin | cytosol | 2.3.1.183 | - | -
AMP,sulfite:(acceptor) oxidoreductase | AMP + Cytochrome c3+ + Selenite → 2 H+ + Cytochrome c2+ + Adenylylselenate | cytosol | 1.8.99.2 | - | -
AMP,sulfite:(acceptor) oxidoreductase | 2 Cytochrome c2+ + Adenylylselenate → AMP + 2 Cytochrome c3+ + Selenite | cytosol | 1.8.99.2 | - | -
L-Glutamate:ferredoxin oxidoreductase (transaminating) | 2 L-Glutamate + Oxidizedferredoxin ⇌ 2-Oxoglutarate + L-Glutamine + 2 H+ + Reducedferredoxin | cytosol | 1.4.7.1 | - | -
2-oxoglutarate synthase (rev) | CO2 + H+ + Succinyl-CoA + Reducedferredoxin ⇌ CoA + 2-Oxoglutarate + Oxidizedferredoxin | cytosol | 1.2.7.3 | - | -
S-Adenosyl-L-methionine:protein-L-glutamate O-methyltransferase | S-Adenosyl-L-methionine + Protein glutamate → S-Adenosyl-homocysteine + Protein glutamate methyl ester | cytosol | 2.1.1.80 | - | -
Protein-L-glutamate-O4-methyl-ester acylhydrolase | H2O + Protein glutamate methyl ester ⇌ H+ + Methanol + Protein glutamate | cytosol | 3.1.1.61 | - | -